# Nucleotide excision repair - Mycobacterium gallinarum
KEGG pathway mgau03420
Organism: Mycobacterium gallinarum (Prokaryotes > Bacteria > Actinomycetota > Mycobacterium)
Projected from a reference pathway through KEGG orthologs, so not all of it need apply to this organism.
Class: Genetic Information Processing > Replication and repair

Genes
- mfd (MGALJ_33080): transcription-repair-coupling factor [K03723; EC 5.6.2.4]
- uvrA_1 (MGALJ_00690): excinuclease ABC subunit [K03701]
- uvrA_2 (MGALJ_19240): UvrABC system protein [K03701]
- uvrB (MGALJ_19410): UvrABC system protein [K03702]
- uvrC (MGALJ_11940): UvrABC system protein [K03703]
